Organism: Utricularia gibba
Source: MapMan bin assignment (PLAZA 5.0)

Genes assigned to this bin (2):
- unitig_26.g8903
- unitig_744.g24312

MapMan bin: Solute transport > porins > outer membrane porin (OEP40)
Identifier: 24.4.6
Parent bin: Solute transport > porins
